Organism: Mus musculus (translated from human by orthology)
Evidence: text mining, prediction, high-throughput screens or automatic expansion of pathway diagrams; not curated as such by hand

Text-mined or predicted regulation:
- Tbp (TATA-box-binding protein) induces transcription of [this gene product] [ExTRI; PMID 17919657]
- Transcription factors without a cited paper, each regulates transcription of [this gene product]: Atf1 [ARACNe-GTEx, RegNetwork, TRED, DoRothEA confidence D]; Creb1, E2f4, Fli1, Nfic [RegNetwork, TRED, DoRothEA confidence D]; Ctcf [ARACNe-GTEx, PAZAR, DoRothEA confidence D]; Ets1, Fos, Foxa1, Gata3, Hnf4a, Stat1, Tfap2c [PAZAR, DoRothEA confidence D]

Target: Med21
Identifier: Q9CQ39
Protein name: Mediator of RNA polymerase II transcription subunit 21